S-adenosylmethioninamine biosynthesis in Lysobacter concretionis Ko07 = DSM 16239

Class: Amine and polyamine biosynthesis. Proteins placed by automatic annotation (unreviewed entries).

Sub-pathway: S-adenosylmethioninamine from S-adenosyl-L-methionine
Step 1 of 1: adenosylmethionine decarboxylase (EC 4.1.1.50). Genes: speD (N792_07165, A0A0A0EPC8), speD (N792_01475, A0A0A0ER58)
  S-adenosyl-L-methionine + H(+) = S-adenosyl 3-(methylsulfanyl)propylamine + CO2 [RHEA:15981]
